MapMan bin: Protein homeostasis > protein quality control > ER Quality Control (ERQC) machinery > BiP chaperone system > co-chaperone (ERdj3a)
Species: Utricularia gibba
Database: MapMan bin assignment (PLAZA 5.0)
Identifier: 19.1.1.2.2
Parent bin: Protein homeostasis > protein quality control > ER Quality Control (ERQC) machinery > BiP chaperone system

Genes assigned to this bin (1):
- unitig_578.g15902
